Fatty acid degradation - Rouxiella sp. WC2420
KEGG pathway rou00071
Organism: Rouxiella sp. WC2420 (Prokaryotes > Bacteria > Enterobacteria > Rouxiella)
Projected from a reference pathway through KEGG orthologs, so not all of it need apply to this organism.
Only part of this genome's gene assignments is listed here.
Class: Metabolism > Lipid metabolism

## beta-Oxidation (module M00087, complete in this genome)
1. Palmitoyl-CoA => trans-Hexadec-2-enoyl-CoA. Palmitoyl-CoA + FAD <=> trans-Hexadec-2-enoyl-CoA + FADH2 (R01279, EC 1.3.99.-). Catalysed by acyl-CoA dehydrogenase: fadE (AB3G37_05150).
2. trans-Hexadec-2-enoyl-CoA <=> (S)-3-Hydroxyhexadecanoyl-CoA. (S)-3-Hydroxyhexadecanoyl-CoA <=> trans-Hexadec-2-enoyl-CoA + H2O (R04738, EC 4.2.1.17). Catalysed by 3-hydroxyacyl-CoA dehydrogenase / enoyl-CoA hydratase / 3-hydroxybutyryl-CoA epimerase: fadJ (AB3G37_06725); 3-hydroxyacyl-CoA dehydrogenase / enoyl-CoA hydratase / 3-hydroxybutyryl-CoA epimerase / enoyl-CoA isomerase: fadB (AB3G37_22940).
3. (S)-3-Hydroxyhexadecanoyl-CoA <=> 3-Oxopalmitoyl-CoA. (S)-3-Hydroxyhexadecanoyl-CoA + NAD+ <=> 3-Oxopalmitoyl-CoA + NADH + H+ (R04737, EC 1.1.1.35). Catalysed by 3-hydroxyacyl-CoA dehydrogenase / enoyl-CoA hydratase / 3-hydroxybutyryl-CoA epimerase: fadJ; 3-hydroxyacyl-CoA dehydrogenase / enoyl-CoA hydratase / 3-hydroxybutyryl-CoA epimerase / enoyl-CoA isomerase: fadB.
4. 3-Oxopalmitoyl-CoA <=> Tetradecanoyl-CoA + Acetyl-CoA. Tetradecanoyl-CoA + Acetyl-CoA <=> CoA + 3-Oxopalmitoyl-CoA (R03991, EC 2.3.1.16). Catalysed by acetyl-CoA acyltransferase: fadI (AB3G37_06720), fadA (AB3G37_22945).
5. Tetradecanoyl-CoA => trans-Tetradec-2-enoyl-CoA. Tetradecanoyl-CoA + FAD <=> trans-Tetradec-2-enoyl-CoA + FADH2 (R03990, EC 1.3.99.-). Catalysed by acyl-CoA dehydrogenase: fadE.
6. trans-Tetradec-2-enoyl-CoA <=> (S)-3-Hydroxytetradecanoyl-CoA. (S)-3-Hydroxytetradecanoyl-CoA <=> trans-Tetradec-2-enoyl-CoA + H2O (R04740, EC 4.2.1.17). Catalysed by 3-hydroxyacyl-CoA dehydrogenase / enoyl-CoA hydratase / 3-hydroxybutyryl-CoA epimerase: fadJ; 3-hydroxyacyl-CoA dehydrogenase / enoyl-CoA hydratase / 3-hydroxybutyryl-CoA epimerase / enoyl-CoA isomerase: fadB.
7. (S)-3-Hydroxytetradecanoyl-CoA <=> 3-Oxotetradecanoyl-CoA. (S)-3-Hydroxytetradecanoyl-CoA + NAD+ <=> 3-Oxotetradecanoyl-CoA + NADH (R04739, EC 1.1.1.35). Catalysed by 3-hydroxyacyl-CoA dehydrogenase / enoyl-CoA hydratase / 3-hydroxybutyryl-CoA epimerase: fadJ; 3-hydroxyacyl-CoA dehydrogenase / enoyl-CoA hydratase / 3-hydroxybutyryl-CoA epimerase / enoyl-CoA isomerase: fadB.
8. 3-Oxotetradecanoyl-CoA <=> Lauroyl-CoA + Acetyl-CoA. Lauroyl-CoA + Acetyl-CoA <=> CoA + 3-Oxotetradecanoyl-CoA (R03858, EC 2.3.1.16). Catalysed by acetyl-CoA acyltransferase: fadI, fadA.
9. Lauroyl-CoA => 2-trans-Dodecenoyl-CoA. Lauroyl-CoA + FAD <=> 2-trans-Dodecenoyl-CoA + FADH2 (R03857, EC 1.3.99.-). Catalysed by acyl-CoA dehydrogenase: fadE.
10. 2-trans-Dodecenoyl-CoA <=> (S)-3-Hydroxydodecanoyl-CoA. (S)-3-Hydroxydodecanoyl-CoA <=> 2-trans-Dodecenoyl-CoA + H2O (R04170, EC 4.2.1.17). Catalysed by 3-hydroxyacyl-CoA dehydrogenase / enoyl-CoA hydratase / 3-hydroxybutyryl-CoA epimerase: fadJ; 3-hydroxyacyl-CoA dehydrogenase / enoyl-CoA hydratase / 3-hydroxybutyryl-CoA epimerase / enoyl-CoA isomerase: fadB.
11. (S)-3-Hydroxydodecanoyl-CoA <=> 3-Oxododecanoyl-CoA. (S)-3-Hydroxydodecanoyl-CoA + NAD+ <=> 3-Oxododecanoyl-CoA + NADH + H+ (R04741, EC 1.1.1.35). Catalysed by 3-hydroxyacyl-CoA dehydrogenase / enoyl-CoA hydratase / 3-hydroxybutyryl-CoA epimerase: fadJ; 3-hydroxyacyl-CoA dehydrogenase / enoyl-CoA hydratase / 3-hydroxybutyryl-CoA epimerase / enoyl-CoA isomerase: fadB.
12. 3-Oxododecanoyl-CoA <=> Decanoyl-CoA + Acetyl-CoA. Decanoyl-CoA + Acetyl-CoA <=> CoA + 3-Oxododecanoyl-CoA (R04742, EC 2.3.1.16). Catalysed by acetyl-CoA acyltransferase: fadI, fadA.
13. Decanoyl-CoA => trans-Dec-2-enoyl-CoA. Decanoyl-CoA + FAD <=> trans-Dec-2-enoyl-CoA + FADH2 (R04754, EC 1.3.99.-). Catalysed by acyl-CoA dehydrogenase: fadE.
14. trans-Dec-2-enoyl-CoA <=> (S)-Hydroxydecanoyl-CoA. (S)-Hydroxydecanoyl-CoA <=> trans-Dec-2-enoyl-CoA + H2O (R04744, EC 4.2.1.17). Catalysed by 3-hydroxyacyl-CoA dehydrogenase / enoyl-CoA hydratase / 3-hydroxybutyryl-CoA epimerase: fadJ; 3-hydroxyacyl-CoA dehydrogenase / enoyl-CoA hydratase / 3-hydroxybutyryl-CoA epimerase / enoyl-CoA isomerase: fadB.
15. (S)-Hydroxydecanoyl-CoA <=> 3-Oxodecanoyl-CoA. Reaction R04743.
16. 3-Oxodecanoyl-CoA <=> Octanoyl-CoA + Acetyl-CoA. Octanoyl-CoA + Acetyl-CoA <=> CoA + 3-Oxodecanoyl-CoA (R03778, EC 2.3.1.16). Catalysed by acetyl-CoA acyltransferase: fadI, fadA.
17. Octanoyl-CoA => trans-Oct-2-enoyl-CoA. Octanoyl-CoA + FAD <=> trans-Oct-2-enoyl-CoA + FADH2 (R03777, EC 1.3.99.-). Catalysed by acyl-CoA dehydrogenase: fadE.
18. trans-Oct-2-enoyl-CoA <=> (S)-3-Hydroxyoctanoyl-CoA. (S)-3-Hydroxyoctanoyl-CoA <=> trans-Oct-2-enoyl-CoA + H2O (R04746, EC 4.2.1.17). Catalysed by 3-hydroxyacyl-CoA dehydrogenase / enoyl-CoA hydratase / 3-hydroxybutyryl-CoA epimerase: fadJ; 3-hydroxyacyl-CoA dehydrogenase / enoyl-CoA hydratase / 3-hydroxybutyryl-CoA epimerase / enoyl-CoA isomerase: fadB.
19. (S)-3-Hydroxyoctanoyl-CoA <=> 3-Oxooctanoyl-CoA. (S)-3-Hydroxyoctanoyl-CoA + NAD+ <=> 3-Oxooctanoyl-CoA + NADH + H+ (R04745, EC 1.1.1.35). Catalysed by 3-hydroxyacyl-CoA dehydrogenase / enoyl-CoA hydratase / 3-hydroxybutyryl-CoA epimerase: fadJ; 3-hydroxyacyl-CoA dehydrogenase / enoyl-CoA hydratase / 3-hydroxybutyryl-CoA epimerase / enoyl-CoA isomerase: fadB.
20. 3-Oxooctanoyl-CoA <=> Hexanoyl-CoA + Acetyl-CoA. Hexanoyl-CoA + Acetyl-CoA <=> CoA + 3-Oxooctanoyl-CoA (R04747, EC 2.3.1.16). Catalysed by acetyl-CoA acyltransferase: fadI, fadA.
21. Hexanoyl-CoA => trans-Hex-2-enoyl-CoA. Hexanoyl-CoA + FAD <=> trans-Hex-2-enoyl-CoA + FADH2 (R04751, EC 1.3.99.-). Catalysed by acyl-CoA dehydrogenase: fadE.
22. trans-Hex-2-enoyl-CoA <=> (S)-Hydroxyhexanoyl-CoA. (S)-Hydroxyhexanoyl-CoA <=> trans-Hex-2-enoyl-CoA + H2O (R04749, EC 4.2.1.17). Catalysed by 3-hydroxyacyl-CoA dehydrogenase / enoyl-CoA hydratase / 3-hydroxybutyryl-CoA epimerase: fadJ; 3-hydroxyacyl-CoA dehydrogenase / enoyl-CoA hydratase / 3-hydroxybutyryl-CoA epimerase / enoyl-CoA isomerase: fadB.
23. (S)-Hydroxyhexanoyl-CoA <=> 3-Oxohexanoyl-CoA. (S)-Hydroxyhexanoyl-CoA + NAD+ <=> 3-Oxohexanoyl-CoA + NADH + H+ (R04748, EC 1.1.1.35). Catalysed by 3-hydroxyacyl-CoA dehydrogenase / enoyl-CoA hydratase / 3-hydroxybutyryl-CoA epimerase: fadJ; 3-hydroxyacyl-CoA dehydrogenase / enoyl-CoA hydratase / 3-hydroxybutyryl-CoA epimerase / enoyl-CoA isomerase: fadB.
24. 3-Oxohexanoyl-CoA <=> Butanoyl-CoA + Acetyl-CoA. Acetyl-CoA + Butanoyl-CoA <=> CoA + 3-Oxohexanoyl-CoA (R01177, EC 2.3.1.16). Catalysed by acetyl-CoA acyltransferase: fadI, fadA.
25. Butanoyl-CoA => Crotonoyl-CoA. Butanoyl-CoA + FAD <=> FADH2 + Crotonoyl-CoA (R01175, EC 1.3.99.-). Catalysed by acyl-CoA dehydrogenase: fadE.
26. Crotonoyl-CoA <=> (S)-3-Hydroxybutanoyl-CoA. (S)-3-Hydroxybutanoyl-CoA <=> Crotonoyl-CoA + H2O (R03026, EC 4.2.1.17). Catalysed by 3-hydroxyacyl-CoA dehydrogenase / enoyl-CoA hydratase / 3-hydroxybutyryl-CoA epimerase: fadJ; 3-hydroxyacyl-CoA dehydrogenase / enoyl-CoA hydratase / 3-hydroxybutyryl-CoA epimerase / enoyl-CoA isomerase: fadB.
27. (S)-3-Hydroxybutanoyl-CoA <=> Acetoacetyl-CoA. (S)-3-Hydroxybutanoyl-CoA + NAD+ <=> Acetoacetyl-CoA + NADH + H+ (R01975, EC 1.1.1.35). Catalysed by 3-hydroxyacyl-CoA dehydrogenase / enoyl-CoA hydratase / 3-hydroxybutyryl-CoA epimerase: fadJ; 3-hydroxyacyl-CoA dehydrogenase / enoyl-CoA hydratase / 3-hydroxybutyryl-CoA epimerase / enoyl-CoA isomerase: fadB.
28. Acetoacetyl-CoA <=> Acetyl-CoA. 2 Acetyl-CoA <=> CoA + Acetoacetyl-CoA (R00238, EC 2.3.1.16). Catalysed by acetyl-CoA acyltransferase: fadI, fadA.

## Further reactions
(S)-3-Hydroxybutanoyl-CoA <=> (R)-3-Hydroxybutanoyl-CoA (R03276, EC 5.1.2.3). Catalysed by 3-hydroxyacyl-CoA dehydrogenase / enoyl-CoA hydratase / 3-hydroxybutyryl-CoA epimerase: fadJ; 3-hydroxyacyl-CoA dehydrogenase / enoyl-CoA hydratase / 3-hydroxybutyryl-CoA epimerase / enoyl-CoA isomerase: fadB.
Acyl-carrier protein + Long-chain fatty acid <=> Long-chain acyl-[acyl-carrier protein]. ATP + Long-chain fatty acid + Acyl-carrier protein <=> AMP + Diphosphate + Long-chain acyl-[acyl-carrier protein] (R01406, EC 6.2.1.20). Catalysed by acyl-[acyl-carrier-protein]-phospholipid O-acyltransferase / long-chain-fatty-acid--[acyl-carrier-protein] ligase: aas (AB3G37_04415).
cis,cis-3,6-Dodecadienoyl-CoA <=> trans,cis-Lauro-2,6-dienoyl-CoA (R04756, EC 5.3.3.8). Catalysed by 3-hydroxyacyl-CoA dehydrogenase / enoyl-CoA hydratase / 3-hydroxybutyryl-CoA epimerase / enoyl-CoA isomerase: fadB.
Primary alcohol <=> Aldehyde. Primary alcohol + NAD+ <=> Aldehyde + NADH + H+ (R00623, EC 1.1.1.1). Catalysed by acetaldehyde dehydrogenase / alcohol dehydrogenase: adhE (AB3G37_15535).

## Modules complete in this genome
beta-Oxidation (M00087)
